# Redox homeostasis > glutathione-based redox regulation > glutathione degradation

Organism: Lolium perenne
Source: MapMan bin assignment (PLAZA 5.0)

Redox homeostasis > glutathione-based redox regulation > glutathione degradation > gamma-glutamyl cyclotransferase (1):
V3.Lp_chr2_0G22134

Redox homeostasis > glutathione-based redox regulation > glutathione degradation > oxoprolinase (1):
- V3.Lp_chr1_0G9990

Redox homeostasis > glutathione-based redox regulation > glutathione degradation > deaminated-glutathione amidase (1):
- V3.Lp_chr5_0G5454

Identifier: 10.3.2
Parent bin: Redox homeostasis > glutathione-based redox regulation
Child terms with annotated genes: Redox homeostasis > glutathione-based redox regulation > glutathione degradation > gamma-glutamyl cyclotransferase (1); Redox homeostasis > glutathione-based redox regulation > glutathione degradation > oxoprolinase (1); Redox homeostasis > glutathione-based redox regulation > glutathione degradation > deaminated-glutathione amidase (1)
